# RNA processing > RNA surveillance > mRNA deadenylation-dependent decay > mRNA decapping complex > regulatory component DCP1

Organism: Malus domestica
Source: MapMan bin assignment (PLAZA 5.0)

Genes assigned to this bin (4):
- MD03G1149600
- MD11G1168500
- MD12G1031300
- MD14G1031700

Identifier: 16.4.2.2.1
Parent bin: RNA processing > RNA surveillance > mRNA deadenylation-dependent decay > mRNA decapping complex
